Alpha-ribazole biosynthesis in Pararhodospirillum photometricum DSM 122

Class: Nucleoside biosynthesis. Proteins placed by automatic annotation (unreviewed entries).

Sub-pathway: alpha-ribazole from 5,6-dimethylbenzimidazole
Step 1 of 2: nicotinate-nucleotide--dimethylbenzimidazole phosphoribosyltransferase (EC 2.4.2.21). Genes: cobT (RSPPHO_01553, H6SJL4)
  5,6-dimethylbenzimidazole + nicotinate beta-D-ribonucleotide = alpha-ribazole 5'-phosphate + nicotinate + H(+) [RHEA:11196]
